Pathway: Cobalamin transport and metabolism - Geobacillus thermocatenulatus
KEGG pathway gtm04980
Organism: Geobacillus thermocatenulatus (Prokaryotes > Bacteria > Bacilli > Geobacillus)
Projected from a reference pathway through KEGG orthologs, so not all of it need apply to this organism.
Class: Organismal Systems > Digestive system

Interactions and regulation (reference wiring, genes placed by orthology):
- GT3921_08235 [MMAB] activates Cob(II)alamin by binding.
- Cobamide coenzyme activates GT3921_07630 [MUT]/GT3921_07635 [MUT].
- Cobamide coenzyme binds GT3921_07640 [MMAA].
- GT3921_07640 [MMAA] binds GT3921_07630 [MUT]/GT3921_07635 [MUT].

Genes:
- GT3921_08235: ATP:cob(I)alamin adenosyltransferase [K00798; EC 2.5.1.17]
- GT3921_07640: ATPase/protein kinase [K07588; EC 3.6.5.-]
- GT3921_07630: methylmalonyl-CoA mutase [K01847; EC 5.4.99.2]
- GT3921_07635: methylmalonyl-CoA mutase [K01847; EC 5.4.99.2]
- GT3921_15920: methionine synthase [K00548; EC 2.1.1.13]

Compounds on the reference map, across all species:
L-Methionine; Succinyl-CoA; Tetrahydrofolate; L-Homocysteine; Cobamide coenzyme; 5-Methyltetrahydrofolate; Cob(II)alamin; (R)-Methylmalonyl-CoA; Cyanocobalamin; [Methionine synthase]-cob(II)alamin; [Methionine synthase]-methylcob(III)alamin; Methylcobalamin; Hydroxocobalamin; [Methionine synthase]-cob(I)alamin

Related pathways:
- Cysteine and methionine metabolism; Valine, leucine and isoleucine degradation; One carbon pool by folate
